UDP-alpha-D-xylose biosynthesis in Nomascus leucogenys

Class: Nucleotide-sugar biosynthesis. Proteins placed by automatic annotation (unreviewed entries).

Sub-pathway: UDP-alpha-D-xylose from UDP-alpha-D-glucuronate
Step 1 of 1: UDP-glucuronate decarboxylase (EC 4.1.1.35). Genes: UXS1 (G1RIR7)
  UDP-alpha-D-glucuronate + H(+) = UDP-alpha-D-xylose + CO2 [RHEA:23916]
